Lipoprotein biosynthesis (signal peptide cleavage) in Roseiconus nitratireducens

Class: Protein modification. Proteins placed by automatic annotation (unreviewed entries).

Other members. Genes: lspA (FYK55_09065, A0A5M6DAB2)
